Pathway: Peroxisome - Metallosphaera hakonensis JCM 8857 = DSM 7519
KEGG pathway mhk04146
Organism: Metallosphaera hakonensis JCM 8857 = DSM 7519 (Prokaryotes > Archaea > Thermoproteota > Metallosphaera)
Derived from the reference map by orthology, which does not show that the pathway is active here.
Class: Cellular Processes > Transport and catabolism

Genes:
DFR87_01140: AMP-binding protein [K01897; EC 6.2.1.3]
DFR87_10630: AMP-binding protein [K01897; EC 6.2.1.3]
mvk (DFR87_10700): mevalonate kinase [K00869; EC 2.7.1.36]
DFR87_03270: NADP-dependent isocitrate dehydrogenase [K00031; EC 1.1.1.42]
DFR87_09085: superoxide dismutase [K04564; EC 1.15.1.1]
